CTP biosynthesis via salvage pathway in Lupinus albus

Class: Pyrimidine metabolism. Proteins placed by automatic annotation (unreviewed entries).

Sub-pathway: CTP from cytidine
Step 1 of 3: uridine/cytidine kinase (EC 2.7.1.48). Genes: Lalb_Chr24g0403351 (A0A6A4NIS3), Lalb_Chr21g0317511 (A0A6A4NUF3), Lalb_Chr15g0082401 (A0A6A4P920), Lalb_Chr02g0157741 (A0A6A4R1J0), Lalb_Chr04g0247711 (A0A6A5M224)
  uridine + ATP = UMP + ADP + H(+) [RHEA:16825]
  cytidine + ATP = CMP + ADP + H(+) [RHEA:24674]
Step 1 of 3: uridine/cytidine kinase (EC 2.7.1.48). Genes: Lalb_Chr21g0317741 (A0A6A5LJG9)
  cytidine + ATP = CMP + ADP + H(+) [RHEA:24674]
  uridine + ATP = UMP + ADP + H(+) [RHEA:16825]
